Propanoate degradation in Reinekea blandensis MED297

Class: Organic acid metabolism. Proteins placed by automatic annotation (unreviewed entries).

Member: aconitate hydratase (EC 4.2.1.3); 2-methylisocitrate dehydratase (EC 4.2.1.99). Genes: MED297_17597 (A4BJS2)
  citrate = D-threo-isocitrate [RHEA:10336]
  (2S,3R)-3-hydroxybutane-1,2,3-tricarboxylate = 2-methyl-cis-aconitate + H2O [RHEA:17941]
Member: methylisocitrate lyase (EC 4.1.3.30). Genes: prpB (MED297_14285, A4BGP3)
  (2S,3R)-3-hydroxybutane-1,2,3-tricarboxylate = pyruvate + succinate [RHEA:16809]
